Organism: Oryza sativa ssp. japonica
Source: MapMan bin assignment (PLAZA 5.0)

Genes assigned to this bin (1):
- LOC9268604 (uncharacterized LOC9268604)

MapMan bin: Cell cycle organisation > DNA replication > initiation > GINS DNA replication fork maintenance complex > component PSF1
Identifier: 13.2.2.5.1
Parent bin: Cell cycle organisation > DNA replication > initiation > GINS DNA replication fork maintenance complex
